Organism: Kitasatospora viridis. Proteins placed by automatic annotation (unreviewed entries).

Sub-pathway: 7,8-dihydroneopterin triphosphate from GTP
Step 1 of 1: GTP cyclohydrolase I (EC 3.5.4.16). Genes: folE (FHX73_112275, A0A561UGI6)
  GTP + H2O = 7,8-dihydroneopterin 3'-triphosphate + formate + H(+) [RHEA:17473]

Pathway: 7,8-dihydroneopterin triphosphate biosynthesis (cofactor biosynthesis) in Kitasatospora viridis.
